A KEGG organism pathway
Organism: Brachybacterium sp. SGAir0954 (Prokaryotes > Bacteria > Actinomycetota > Brachybacterium)
Derived from the reference map by orthology, which does not show that the pathway is active here.

Reactions
  Daidzin => Daidzein. Daidzin + H2O <=> Daidzein + beta-D-Glucose (R13051, EC 3.2.1.21). Catalysed by beta-glucosidase: C1N80_02185, C1N80_04400; beta-glucosidase: C1N80_00805.
  Genistin => Genistein. Genistin + H2O <=> Genistein + beta-D-Glucose (R13052, EC 3.2.1.21). Catalysed by beta-glucosidase: C1N80_02185, C1N80_04400; beta-glucosidase: C1N80_00805.
  Rutin => Isoquercitrin. Rutin + H2O <=> Isoquercitrin + beta-L-Rhamnose (R13063, EC 3.2.1.40). Catalysed by alpha-L-rhamnosidase: C1N80_00490, C1N80_04070.
  Isoquercitrin => Quercetin. Isoquercitrin + H2O <=> Quercetin + beta-D-Glucose (R13065, EC 3.2.1.21). Catalysed by beta-glucosidase: C1N80_02185, C1N80_04400; beta-glucosidase: C1N80_00805.
  Naringin => Naringenin 7-O-beta-D-glucoside. Naringin + H2O <=> Naringenin 7-O-beta-D-glucoside + beta-L-Rhamnose (R13064, EC 3.2.1.40). Catalysed by alpha-L-rhamnosidase: C1N80_00490, C1N80_04070.
  Naringenin 7-O-beta-D-glucoside => Naringenin. Naringenin 7-O-beta-D-glucoside + H2O <=> Naringenin + beta-D-Glucose (R13081, EC 3.2.1.21). Catalysed by beta-glucosidase: C1N80_02185, C1N80_04400; beta-glucosidase: C1N80_00805.

This pathway is Degradation of flavonoids - Brachybacterium sp. SGAir0954.
KEGG pathway brr00946
Class: Metabolism > Biosynthesis of other secondary metabolites
